Organism: Thalassovita litoralis. Proteins placed by automatic annotation (unreviewed entries).

Member: 3-hydroxyisobutyrate dehydrogenase (EC 1.1.1.31). Genes: SAMN06265173_11919 (A0A521ESP8)
  3-hydroxy-2-methylpropanoate + NAD(+) = 2-methyl-3-oxopropanoate + NADH + H(+) [RHEA:17681]

Pathway: L-valine degradation (amino-acid degradation) in Thalassovita litoralis.
